BMP5
Organism: Equus caballus

Receptors in cell-cell communication lists:
HJV: listed by ConnectomeDB2025; inferred from the human pair; PMID 23029472
RGMA: listed by ConnectomeDB2025; inferred from the human pair; PMID 23029472
RGMB: listed by ConnectomeDB2025; inferred from the human pair; PMID 23029472